Organism: Lolium perenne
Source: MapMan bin assignment (PLAZA 5.0)

Genes assigned to this bin (1):
- V3.Lp_chr4_0G4182

MapMan bin: RNA processing > organelle machinery > RNA modification > C-to-U RNA editing > PPR-type RNA editing factor activities > RNA editing factor (SLO1)
Identifier: 16.11.3.3.4.1
Parent bin: RNA processing > organelle machinery > RNA modification > C-to-U RNA editing > PPR-type RNA editing factor activities
